Klebsiella grimontii LH87-a
===========================

Carbohydrate-active enzymes of this genome, by CAZy family (locus or protein name [GenBank protein]).
Taxonomy ID: 2058152
Lineage: cellular organisms; Bacteria; Pseudomonadati; Pseudomonadota; Gammaproteobacteria; Enterobacterales; Enterobacteriaceae; Klebsiella
Glycoside Hydrolases (GH) in 93 proteins; GlycosylTransferases (GT) in 48 proteins; Polysaccharide Lyases (PL) in 7 proteins; Carbohydrate Esterases (CE) in 6 proteins; Carbohydrate-Binding Modules (CBM) in 17 proteins

GH1
  NLZ17_07275 [UTJ43772.1]
  NLZ17_06255 [UTJ43588.1]
  NLZ17_06170 [UTJ43571.1]
  NLZ17_04350 [UTJ43232.1]
  NLZ17_12655 [UTJ44746.1]
  NLZ17_08655 (AscB) [UTJ44024.1]
  NLZ17_04990 [UTJ43349.1]
  NLZ17_21395 [UTJ41118.1]
  NLZ17_19725 [UTJ40811.1]
GH2
  NLZ17_13165 [UTJ44841.1]
GH3
  NLZ17_08695 (BglX) [UTJ44032.1]
  NLZ17_11265 [UTJ44496.1]
  NLZ17_16765 [UTJ40253.1]
  NLZ17_17970 (NagZ) [UTJ40489.1]
GH4
  NLZ17_00110 [UTJ42443.1]
  NLZ17_00530 [UTJ42517.1]
  NLZ17_09545 [UTJ44192.1]
  NLZ17_25570 [UTJ41891.1]
  NLZ17_18785 [UTJ40634.1]
  NLZ17_16910 [UTJ40280.1]
GH5+CBM35
  NLZ17_06165 [UTJ45112.1]
GH8
  NLZ17_01220 [UTJ42649.1]
  NLZ17_01275 (BcsZ) [UTJ42659.1]
GH13
  NLZ17_09860 (AmyA) [UTJ44242.1]
  NLZ17_14235 (TreY) [UTJ45045.1]
  NLZ17_01005 [UTJ42609.1]
  NLZ17_25560 (TreC) [UTJ41889.1]
GH18
  NLZ17_17120 [UTJ40322.1]
GH19
  NLZ17_17535 [UTJ40405.1]
  NLZ17_16135 [UTJ40135.1]
  NLZ17_16160 [UTJ40140.1]
GH23
  NLZ17_15645 [UTJ45211.1]
  NLZ17_11235 (EmtA) [UTJ44490.1]
  NLZ17_04045 (MltC) [UTJ45092.1]
  NLZ17_06970 (MltF) [UTJ43713.1]
  NLZ17_24430 (SltY) [UTJ41687.1]
  NLZ17_26545 [UTJ42075.1]
GH23+CBM50+CBM50
  NLZ17_23145 (MltD) [UTJ41450.1]
GH24
  NLZ17_01335 [UTJ42671.1]
  NLZ17_11030 [UTJ44452.1]
  NLZ17_17200 [UTJ40338.1]
GH28
  NLZ17_07255 [UTJ43768.1]
  NLZ17_22630 [UTJ41354.1]
  NLZ17_21530 [UTJ41143.1]
GH31
  NLZ17_00480 (YicI) [UTJ42508.1]
  NLZ17_28115 [UTJ42351.1]
  NLZ17_19700 [UTJ40806.1]
GH32
  NLZ17_04925 [UTJ43339.1]
  NLZ17_21380 [UTJ41115.1]
GH33
  NLZ17_13340 [UTJ44875.1]
GH36
  NLZ17_27900 [UTJ42310.1]
  NLZ17_03070 [UTJ42995.1]
GH37
  NLZ17_01345 [UTJ42673.1]
  NLZ17_11250 [UTJ44493.1]
GH38
  NLZ17_27795 [UTJ42289.1]
GH39
  NLZ17_09185 [UTJ44124.1]
GH42
  NLZ17_25760 [UTJ41927.1]
  NLZ17_21945 [UTJ41223.1]
GH43
  NLZ17_23705 [UTJ41549.1]
GH43+CBM91
  NLZ17_03260 [UTJ43029.1]
  NLZ17_28015 [UTJ42332.1]
  NLZ17_03910 [UTJ43149.1]
  NLZ17_16040 [UTJ40117.1]
GH53
  NLZ17_21950 [UTJ41224.1]
GH77
  NLZ17_01880 (MalQ) [UTJ42774.1]
GH88
  NLZ17_03820 [UTJ43132.1]
  NLZ17_27990 [UTJ42327.1]
  NLZ17_18895 [UTJ40656.1]
GH91
  NLZ17_27870 [UTJ42304.1]
GH102
  NLZ17_05615 (MltA) [UTJ43466.1]
GH103
  NLZ17_06335 (MltB) [UTJ43604.1]
GH104
  NLZ17_03490 [UTJ43072.1]
GH105
  NLZ17_07245 [UTJ43767.1]
  NLZ17_10025 [UTJ44267.1]
GH108
  NLZ17_10250 [UTJ44308.1]
  NLZ17_15545 [UTJ40023.1]
  NLZ17_16390 [UTJ40182.1]
  NLZ17_15750 [UTJ40063.1]
GH127
  NLZ17_00935 [UTJ42596.1]
GH154
  NLZ17_03810 [UTJ43130.1]
GH186
  NLZ17_18190 (MdoG) [UTJ40530.1]
  NLZ17_15055 [UTJ39931.1]
GHnc
  NLZ17_28660 [UTJ45323.1]
  NLZ17_29010 [UTJ45386.1]
  NLZ17_01010 [UTJ42610.1]
  NLZ17_16620 [UTJ40226.1]
  NLZ17_18020 (YceG) [UTJ40499.1]
GT2
  NLZ17_01200 (BcsA) [UTJ42646.1]
  NLZ17_00745 [UTJ42559.1]
  NLZ17_01565 (ArnC) [UTJ42714.1]
  NLZ17_00755 [UTJ42561.1]
  NLZ17_01265 (BcsA) [UTJ42657.1]
  NLZ17_09245 [UTJ44136.1]
  NLZ17_09785 [UTJ44228.1]
  NLZ17_09235 [UTJ44134.1]
  NLZ17_00820 [UTJ42574.1]
  NLZ17_22995 [UTJ41422.1]
  NLZ17_18185 (MdoH) [UTJ40529.1]
GT4
  NLZ17_00760 [UTJ42562.1]
  NLZ17_09155 [UTJ44118.1]
  NLZ17_09180 [UTJ44123.1]
  NLZ17_00765 [UTJ42563.1]
  NLZ17_09240 [UTJ44135.1]
  NLZ17_09160 [UTJ44119.1]
  NLZ17_18975 [UTJ40671.1]
  NLZ17_23000 [UTJ41423.1]
  NLZ17_23005 [UTJ41424.1]
GT4+GT2
  NLZ17_26225 [UTJ42012.1]
GT5
  NLZ17_01840 (GlgA) [UTJ42766.1]
GT9
  NLZ17_00800 (RfaF) [UTJ42570.1]
  NLZ17_00795 (RfaC) [UTJ42569.1]
  NLZ17_00770 (RfaQ) [UTJ42564.1]
  NLZ17_17660 [UTJ45221.1]
  NLZ17_00780 [UTJ42566.1]
GT19
  NLZ17_23295 (LpxB) [UTJ41472.1]
GT20
  NLZ17_10005 (OtsA) [UTJ44263.1]
GT26
  NLZ17_27350 (RffM) [UTJ42210.1]
GT28
  NLZ17_23865 (MurG) [UTJ41579.1]
GT30
  NLZ17_00750 (WaaA) [UTJ42560.1]
GT35
  NLZ17_01845 (GlgP) [UTJ42767.1]
  NLZ17_01875 (MalP) [UTJ42773.1]
GT51
  NLZ17_07125 (PbpC) [UTJ43743.1]
  NLZ17_01915 (MrcA) [UTJ42781.1]
  NLZ17_02695 (MtgA) [UTJ42923.1]
  NLZ17_23450 (MrcB) [UTJ41502.1]
GT56
  NLZ17_27360 [UTJ42212.1]
GT73
  NLZ17_00790 [UTJ42568.1]
GT83
  NLZ17_01580 (ArnT) [UTJ42717.1]
GT111+GT8
  NLZ17_09225 [UTJ44132.1]
GT119
  NLZ17_20675 (MrdB) [UTJ40982.1]
  NLZ17_23870 (FtsW) [UTJ41580.1]
GT120
  NLZ17_27355 (WzyE) [UTJ42211.1]
GT121
  NLZ17_00785 [UTJ42567.1]
PL2
  NLZ17_18525 [UTJ40592.1]
PL9
  NLZ17_28350 [UTJ42394.1]
PL17
  NLZ17_10720 [UTJ44399.1]
PL22
  NLZ17_04900 [UTJ43334.1]
  NLZ17_04935 [UTJ45101.1]
PL38
  NLZ17_10750 [UTJ45160.1]
  NLZ17_10725 [UTJ44400.1]
CE4
  NLZ17_18585 (PuuE) [UTJ40602.1]
CE8
  NLZ17_20025 [UTJ40868.1]
  NLZ17_14910 [UTJ39903.1]
CE9
  NLZ17_03085 (NagA) [UTJ42998.1]
  NLZ17_20515 (NagA) [UTJ40957.1]
CE11
  NLZ17_23835 (LpxC) [UTJ41573.1]
CBM34+GH13
  NLZ17_22395 (MalZ) [UTJ41311.1]
CBM41+CBM48+GH13
  NLZ17_23465 (PulA) [UTJ41505.1]
CBM48+GH13
  NLZ17_01830 (GlgX) [UTJ42764.1]
  NLZ17_14240 (TreZ) [UTJ45046.1]
  NLZ17_01825 (GlgB) [UTJ42763.1]
  NLZ17_14230 (GlgX) [UTJ45044.1]
CBM50
  NLZ17_14055 (LysM) [UTJ45016.1]
  NLZ17_10455 (MepM) [UTJ44347.1]
  NLZ17_05900 (NlpD) [UTJ43521.1]
  NLZ17_04475 (ActS) [UTJ43255.1]